Psychrobacter_glaciei_A27_bc71__testmultiplegenomes_RAST_fbamodel_SEED_model (TheMEMOLab/SalmonMicrobialGenomeAtlas_SMGA): Folate biosynthesis
Organism: Psychrobacter glaciei
12 reactions and 14 genes.
The model file names no subsystems; reactions are grouped by the subsystem or pathway that their identifiers have in BiGG, VMH, KEGG or MetaCyc, so a group may be only a fragment of its pathway.

- L-Glutamine + Chorismate ⇌ L-Glutamate + ADC in the cytosol_0. chorismate:L-glutamine aminotransferase (EC 2.6.1.85), encoded by Psychrobacter_glaciei_A27_bc71__testmultiplegenomes.RAST.CDS.1897 or Psychrobacter_glaciei_A27_bc71__testmultiplegenomes.RAST.CDS.2825.
- ATP + L-Glutamate + Dihydropteroate → ADP + Phosphate + H+ + Dihydrofolate in the cytosol_0. 7,8-dihydropteroate:L-glutamate ligase (ADP-forming) (EC 6.3.2.12, 6.3.2.17), encoded by Psychrobacter_glaciei_A27_bc71__testmultiplegenomes.RAST.CDS.819 and Psychrobacter_glaciei_A27_bc71__testmultiplegenomes.RAST.CDS.819.
- ADC → Pyruvate + H+ + ABEE in the cytosol_0. 4-amino-4-deoxychorismate pyruvate-lyase (EC 4.1.3.38), encoded by Psychrobacter_glaciei_A27_bc71__testmultiplegenomes.RAST.CDS.362.
- ABEE + 2-Amino-4-hydroxy-6-hydroxymethyl-7-8-dihydropteridinediphosphate → PPi + H+ + Dihydropteroate in the cytosol_0. 2 amino 4 hydroxy 6 hydroxymethyl 7 8 dihydropteridine diphosphate 4 aminobenzoate 2 amino 4 hydroxydihydropteridine 6 methenyltransferase (EC 2.5.1.15), encoded by (Psychrobacter_glaciei_A27_bc71__testmultiplegenomes.RAST.CDS.2642 or Psychrobacter_glaciei_A27_bc71__testmultiplegenomes.RAST.CDS.2641) or (Psychrobacter_glaciei_A27_bc71__testmultiplegenomes.RAST.CDS.332 or Psychrobacter_glaciei_A27_bc71__testmultiplegenomes.RAST.CDS.331).
- ABEE + 6-hydroxymethyl dihydropterin ⇌ H2O + Dihydropteroate in the cytosol_0. 2 amino 4 hydroxy 6 hydroxymethyl 7 8 dihydropteridine 4 aminobenzoate 2 amino 4 hydroxydihydropteridine 6 methenyltransferase (EC 2.5.1.15), encoded by (Psychrobacter_glaciei_A27_bc71__testmultiplegenomes.RAST.CDS.2642 or Psychrobacter_glaciei_A27_bc71__testmultiplegenomes.RAST.CDS.2641) or (Psychrobacter_glaciei_A27_bc71__testmultiplegenomes.RAST.CDS.332 or Psychrobacter_glaciei_A27_bc71__testmultiplegenomes.RAST.CDS.331).
- H2O + GTP → Formamidopyrimidine nucleoside triphosphate in the cytosol_0. GTP 8 9 hydrolase (EC 3.5.4.16), encoded by Psychrobacter_glaciei_A27_bc71__testmultiplegenomes.RAST.CDS.1878.
- H2O + Formamidopyrimidine nucleoside triphosphate ⇌ Formate + H+ + 2,5-Diaminopyrimidine nucleoside triphosphate in the cytosol_0. formamidopyrimidine nucleoside triphosphate amidohydrolase (EC 3.5.4.16), encoded by Psychrobacter_glaciei_A27_bc71__testmultiplegenomes.RAST.CDS.1878.
- 2,5-Diaminopyrimidine nucleoside triphosphate ⇌ 2,5-Diamino-6-(5'-triphosphoryl-3',4'-trihydroxy-2'-oxopentyl)- amino-4-oxopyrimidine in the cytosol_0. 2 5 Diaminopyrimidine nucleoside triphosphate mutase (EC 3.5.4.16), encoded by Psychrobacter_glaciei_A27_bc71__testmultiplegenomes.RAST.CDS.1878.
- 2,5-Diamino-6-(5'-triphosphoryl-3',4'-trihydroxy-2'-oxopentyl)- amino-4-oxopyrimidine → H2O + 7,8-Dihydroneopterin 3'-triphosphate in the cytosol_0. 2 Amino 4 hydroxy 6 erythro 1 2 3 trihydroxypropyl dihydropteridine triphosphate hydrolase (EC 3.5.4.16), encoded by Psychrobacter_glaciei_A27_bc71__testmultiplegenomes.RAST.CDS.2083 or Psychrobacter_glaciei_A27_bc71__testmultiplegenomes.RAST.CDS.1878.
- 3 H2O + 7,8-Dihydroneopterin 3'-triphosphate → 3 Phosphate + 3 H+ + Dihydroneopterin in the cytosol_0. 2 Amino 4 hydroxy 6 erythro 1 2 3 trihydroxypropyl dihydropteridine triphosphate phosphohydrolase alkaline optimum (EC 3.1.3.1), encoded by (Psychrobacter_glaciei_A27_bc71__testmultiplegenomes.RAST.CDS.1470 or Psychrobacter_glaciei_A27_bc71__testmultiplegenomes.RAST.CDS.119) or Psychrobacter_glaciei_A27_bc71__testmultiplegenomes.RAST.CDS.1201.
- Dihydroneopterin ⇌ Glycolaldehyde + 6-hydroxymethyl dihydropterin in the cytosol_0. 2 amino 4 hydroxy 6 D erythro 1 2 3 trihydroxypropyl 7 8 dihydropteridine glycolaldehyde lyase (EC 4.1.2.25), encoded by Psychrobacter_glaciei_A27_bc71__testmultiplegenomes.RAST.CDS.1569.
- ATP + 6-hydroxymethyl dihydropterin → AMP + H+ + 2-Amino-4-hydroxy-6-hydroxymethyl-7-8-dihydropteridinediphosphate in the cytosol_0. ATP 2 amino 4 hydroxy 6 hydroxymethyl 7 8 dihydropteridine 6 pyrophosphotransferase (EC 2.7.6.3), encoded by Psychrobacter_glaciei_A27_bc71__testmultiplegenomes.RAST.CDS.331 or Psychrobacter_glaciei_A27_bc71__testmultiplegenomes.RAST.CDS.332.

Genes: Psychrobacter_glaciei_A27_bc71__testmultiplegenomes.RAST.CDS.2642, Psychrobacter_glaciei_A27_bc71__testmultiplegenomes.RAST.CDS.2641, Psychrobacter_glaciei_A27_bc71__testmultiplegenomes.RAST.CDS.332, Psychrobacter_glaciei_A27_bc71__testmultiplegenomes.RAST.CDS.331, Psychrobacter_glaciei_A27_bc71__testmultiplegenomes.RAST.CDS.1569, Psychrobacter_glaciei_A27_bc71__testmultiplegenomes.RAST.CDS.2083, Psychrobacter_glaciei_A27_bc71__testmultiplegenomes.RAST.CDS.1878, Psychrobacter_glaciei_A27_bc71__testmultiplegenomes.RAST.CDS.1470, Psychrobacter_glaciei_A27_bc71__testmultiplegenomes.RAST.CDS.119, Psychrobacter_glaciei_A27_bc71__testmultiplegenomes.RAST.CDS.1201, Psychrobacter_glaciei_A27_bc71__testmultiplegenomes.RAST.CDS.362, Psychrobacter_glaciei_A27_bc71__testmultiplegenomes.RAST.CDS.1897, Psychrobacter_glaciei_A27_bc71__testmultiplegenomes.RAST.CDS.2825, Psychrobacter_glaciei_A27_bc71__testmultiplegenomes.RAST.CDS.819